One subsystem of KBase model GCF_000304355.2, a genome-scale metabolic model of Methanoculleus bourgensis MS2: 12 reactions and 27 genes.
The model file names no subsystems; reactions are grouped by the subsystem or pathway that their identifiers have in BiGG, VMH, KEGG or MetaCyc, so a group may be only a fragment of its pathway.

1. D-arabino-hex-3-ulose-6-phosphate isomerase, EC 5.3.1.27
   D-arabino-6-Phospho-hex-3-ulose ⇌ D-fructose-6-phosphate  (cytosol)
   Genes: hxlB [BN140_RS05855] and hxlB [BN140_RS03495]

2. ATP:D-fructose-6-phosphate 1-phosphotransferase, EC 2.7.1.11
   ATP + D-fructose-6-phosphate ⇌ ADP + H+ + D-fructose-1,6-bisphosphate  (cytosol)
   Genes: pfkA [BN140_RS10840] and BN140_RS11170

3. D-Fructose-1,6-bisphosphate 1-phosphohydrolase, EC 3.1.3.11
   H2O + D-fructose-1,6-bisphosphate → Phosphate + D-fructose-6-phosphate  (cytosol)
   Genes: fbp [BN140_RS06475]

4. D-fructose-1,6-bisphosphate D-glyceraldehyde-3-phosphate-lyase (glycerone-phosphate-forming), EC 4.1.2.13
   D-fructose-1,6-bisphosphate ⇌ Glycerone-phosphate + Glyceraldehyde3-phosphate  (cytosol)
   Genes: BN140_RS11165

5. 5,10-Methylenetetrahydromethanopterin:coenzyme-F420 oxidoreductase, EC 1.5.98.2, 1.5.99.11
   Reduced coenzyme F420 + 5,10-Methylenetetrahydromethanopterin ⇌ Coenzyme F420 + 5-Methyl-H4MPT  (cytosol)
   Genes: BN140_RS08360

6. Hydrogen:Coenzyme F420 oxidoreductase, EC 1.12.98.1
   Coenzyme F420 + H2 ⇌ Reduced coenzyme F420  (cytosol)
   Genes: frhB [BN140_RS06875] or frhG [BN140_RS06870] or frhA [BN140_RS06860]

7. 5,10-Methylenetetrahydromethanopterin:coenzyme-F420 oxidoreductase, EC 1.12.98.2, 1.5.98.1, 1.5.99.9
   H+ + Coenzyme F420 + 5,10-Methylenetetrahydromethanopterin ⇌ Reduced coenzyme F420 + 5,10-Methenyltetrahydromethanopterin  (cytosol)
   Genes: BN140_RS08370

8. 5,10-Methenyltetrahydromethanopterin 10-hydrolase (decyclizing), EC 3.5.4.27
   H2O + 5,10-Methenyltetrahydromethanopterin ⇌ H+ + 5-Formyl-H4MPT  (cytosol)
   Genes: mch [BN140_RS08890] and mch [BN140_RS00695]

9. Formylmethanofuran:5,6,7,8-tetrahydromethanopterin 5-formyltransferase, EC 2.3.1.101
   Methanofuran + 5-Formyl-H4MPT → H+ + Formylmethanofuran + H4MPT  (cytosol)
   Genes: fhcD [BN140_RS08610]

10. 5-Methyl-5,6,7,8-tetrahydromethanopterin:2-mercaptoethanesulfonate 2-methyltransferas, EC 2.1.1.86
   CoM + 5-Methyl-H4MPT ⇌ H4MPT + Methyl CoM  (cytosol)
   Genes: BN140_RS08715 or mtrE [BN140_RS08690] or (mtrA [BN140_RS08710] and mtrA [BN140_RS08720]) or mtrB [BN140_RS08705] or mtrH [BN140_RS08725] or mtrD [BN140_RS08695] or mtrC [BN140_RS08700]

11. 2-(Methylthio)ethanesulfonate:N-(7-thioheptanoyl)-3-O-phosphothreonine S-(2-sulfoethyl)thiotransferase, EC 2.8.4.1
   Methyl CoM + HTP ⇌ H+ + Methane + CoM-S-S-CoB  (cytosol)
   Genes: (mcrG [BN140_RS07595] and mcrG [BN140_RS08680]) or (mcrA [BN140_RS08685] and mcrA [BN140_RS07590]) or (mcrB [BN140_RS08665] and mcrB [BN140_RS07605])

12. Coenzyme B:coenzyme M:methanophenazine oxidoreductase, EC 1.8.98.1
   H+ + CoM-S-S-CoB + Dihydromethanophenazine → CoM + HTP + Methanophenazine  (cytosol)
   Genes: hdrB [BN140_RS08630] or hdrC [BN140_RS08625] or (BN140_RS08635 and BN140_RS03785 and BN140_RS00705)

Genes: pfkA, BN140_RS11170, fbp, BN140_RS11165, BN140_RS08360, hdrB, hdrC, BN140_RS08635, BN140_RS03785, BN140_RS00705, fhcD, mcrG, mcrA, mcrB, frhB, frhG, frhA, BN140_RS08715, mtrE, mtrA, mtrB, mtrH, mtrD, mtrC, hxlB, BN140_RS08370, mch

Subsystem: Methane metabolism